# Chromatin organisation > post-translational histone modification > histone acetylation > NuA4 histone acetyltransferase complex > assembly platform

Organism: Marchantia polymorpha
Source: MapMan bin assignment (MapMan store resource 538)

Chromatin organisation > post-translational histone modification > histone acetylation > NuA4 histone acetyltransferase complex > assembly platform > platform component EAF1 (1):
mapoly0075s0051

Chromatin organisation > post-translational histone modification > histone acetylation > NuA4 histone acetyltransferase complex > assembly platform > assembly platform component TRA1 (1):
mapoly0010s0094

Identifier: 12.3.2.1.2
Parent bin: Chromatin organisation > post-translational histone modification > histone acetylation > NuA4 histone acetyltransferase complex
Child terms with annotated genes: Chromatin organisation > post-translational histone modification > histone acetylation > NuA4 histone acetyltransferase complex > assembly platform > platform component EAF1 (1); Chromatin organisation > post-translational histone modification > histone acetylation > NuA4 histone acetyltransferase complex > assembly platform > assembly platform component TRA1 (1)
